Regulon: evm.TU.supercontig_139.43 targets
Species: Carica papaya
Database: PlantRegMap
Method: promoter scan with the factor's binding motif, no further support

Genes with the motif in their promoter (120):
evm.TU.contig_32496, evm.TU.contig_34978, evm.TU.contig_40394, evm.TU.contig_40549, evm.TU.contig_44644, evm.TU.contig_45459, evm.TU.contig_46794, evm.TU.contig_47553, evm.TU.contig_47754, evm.TU.supercontig_0.94, evm.TU.supercontig_0.99, evm.TU.supercontig_1.367, evm.TU.supercontig_10.113, evm.TU.supercontig_10.210, evm.TU.supercontig_1028.4, evm.TU.supercontig_104.27, evm.TU.supercontig_107.77, evm.TU.supercontig_109.29, evm.TU.supercontig_109.36, evm.TU.supercontig_11.100, evm.TU.supercontig_11.61, evm.TU.supercontig_110.5, evm.TU.supercontig_1160.1, evm.TU.supercontig_119.56, evm.TU.supercontig_12.53,
evm.TU.supercontig_124.43, evm.TU.supercontig_128.33, evm.TU.supercontig_13.208, evm.TU.supercontig_13.242, evm.TU.supercontig_131.14, evm.TU.supercontig_131.27, evm.TU.supercontig_133.28, evm.TU.supercontig_139.42, evm.TU.supercontig_139.8, evm.TU.supercontig_14.72, evm.TU.supercontig_141.5, evm.TU.supercontig_144.21, evm.TU.supercontig_146.37, evm.TU.supercontig_147.18, evm.TU.supercontig_1537.1, evm.TU.supercontig_155.15, evm.TU.supercontig_163.3, evm.TU.supercontig_166.44, evm.TU.supercontig_177.16, evm.TU.supercontig_18.104, evm.TU.supercontig_188.8, evm.TU.supercontig_19.12, evm.TU.supercontig_19.35, evm.TU.supercontig_197.14, evm.TU.supercontig_2.181,
evm.TU.supercontig_2.247, evm.TU.supercontig_2.295, evm.TU.supercontig_20.26, evm.TU.supercontig_201.10, evm.TU.supercontig_201.6, evm.TU.supercontig_205.15, evm.TU.supercontig_205.22, evm.TU.supercontig_21.183, evm.TU.supercontig_223.3, evm.TU.supercontig_228.15, evm.TU.supercontig_24.53, evm.TU.supercontig_24.71, evm.TU.supercontig_26.244, evm.TU.supercontig_26.77, evm.TU.supercontig_27.44, evm.TU.supercontig_27.82, evm.TU.supercontig_3.398, evm.TU.supercontig_3.466, evm.TU.supercontig_3.477, evm.TU.supercontig_3.478, evm.TU.supercontig_3.479, evm.TU.supercontig_3.69, evm.TU.supercontig_30.105, evm.TU.supercontig_31.77, evm.TU.supercontig_3189.2,
evm.TU.supercontig_33.156, evm.TU.supercontig_34.160, evm.TU.supercontig_34.161, evm.TU.supercontig_40.103, evm.TU.supercontig_42.111, evm.TU.supercontig_42.49, evm.TU.supercontig_423.7, evm.TU.supercontig_43.144, evm.TU.supercontig_43.41, evm.TU.supercontig_43.48, evm.TU.supercontig_48.193, evm.TU.supercontig_48.221, evm.TU.supercontig_5.305, evm.TU.supercontig_5.337, evm.TU.supercontig_5.68, evm.TU.supercontig_50.33, evm.TU.supercontig_52.31, evm.TU.supercontig_53.101, evm.TU.supercontig_53.118, evm.TU.supercontig_53.170, evm.TU.supercontig_58.122, evm.TU.supercontig_59.84, evm.TU.supercontig_596.1, evm.TU.supercontig_6.301, evm.TU.supercontig_66.17,
evm.TU.supercontig_66.74, evm.TU.supercontig_69.75, evm.TU.supercontig_69.76, evm.TU.supercontig_69.91, evm.TU.supercontig_7.16, evm.TU.supercontig_77.28, evm.TU.supercontig_77.88, evm.TU.supercontig_8.149, evm.TU.supercontig_8.204, evm.TU.supercontig_8.36, evm.TU.supercontig_80.125, evm.TU.supercontig_80.34, evm.TU.supercontig_81.160, evm.TU.supercontig_81.36, evm.TU.supercontig_83.66, evm.TU.supercontig_85.38, evm.TU.supercontig_92.119, evm.TU.supercontig_97.11, evm.TU.supercontig_97.33, gevm.TU.contig_33616.1
